Pathway: Cadherin signaling - Amyelois transitella (navel orangeworm)
KEGG pathway atra04519
Organism: Amyelois transitella (navel orangeworm) (Eukaryotes > Animals > Insects > Lepidoptera)
The steps and any description are KEGG's general ones. This genome's genes are matched to them by orthology.
Only part of this genome's gene assignments is listed here.

Interactions and regulation (reference wiring, genes placed by orthology):
  The complex of Abi + HSPC300 + Hem + Sra-1 activates Arpc5 group (Arpc5, Arpc4, Arpc3A, Arpc1, Arp3, Arp2, Arpc2).
  Arpc5 group activates 106141897 [ACTB_G1].
  wg group (wg, Wnt6, Wnt2, Wnt10, Wnt4, 106131989 [WNT4], 106138499 [WNT5], 106136904 [WNT11]) activates the complex of arr + fz2 group (fz2, fz, fz4, 106134505 [FZD9_10]).
  The complex of arr + fz2 group activates dsh.
  dsh inhibits the complex of sgg + Axn + 106136785 [APC].
  Btr175 dissociates from p120ctn and arm.
  p120ctn activates Vav.
  p120ctn inhibits Rho1.
  Vav activates Cdc42 and RhoL.
  Rho1 activates rock1.
  rock1 indirectly activates IKKbeta.
  IKKbeta activates cact by phosphorylation.
  cact dissociates from 106142858 [NFKB1].
  arm indirectly activates arm.
  arm dissociates from alpha-Cat.
  arm activates the complex of pan + nej.
  alpha-Cat inhibits IKKbeta.
  sgg inhibits arm by phosphorylation.
  Axn activates the complex of sgg + 106136785 [APC] + CKIalpha.
  Btr175 binds arm and p120ctn.
  Btr175 activates Egfr and Cad96Ca.
  p120ctn activates RhoGAPp190.
  RhoGAPp190 inhibits Rho1.
  arm binds alpha-Cat.
  alpha-Cat binds jub, 106141897 [ACTB_G1] and cno/Vinc/Actn.
  alpha-Cat activates the complex of kibra + Mer.
  jub indirectly activates the complex of scalloped + yki.
  jub inhibits the complex of wts + mats.
  The complex of wts + mats inhibits the complex of scalloped + yki by phosphorylation.
  cno/Vinc/Actn binds 106141897 [ACTB_G1].
  kibra activates the complex of wts + mats.
  Mer activates the complex of sav + hpo.
  The complex of sav + hpo activates wts by phosphorylation.
  Tao activates lic by phosphorylation.
  lic activates P38mapk by phosphorylation.
  P38mapk activates Tao.
  Egfr indirectly activates Ras64B/Ras85D/106142329 [MRAS].
  Dsor1 activates rl by phosphorylation.
  The complex of Abi + HSPC300 + Hem + Sra-1 activates Arpc5 group.
  106141897 [ACTB_G1] indirectly activates 106131044 [GABRA].
  ltl/Sur-8/106142381 [SHOC2] activates Ras64B/Ras85D/106142329 [MRAS].
  Cad99C binds Btr175.
  Btr175 binds Sans/106131249 [USH1C].
  Btr175 binds Cad99C.
  Cad99C binds the complex of Tmhs + 106134294 [TMIE] + Cib2.
  wg group activates the complex of arr + fz2 group.
  The complex of arr + fz2 group indirectly activates arm.
  arm activates the complex of pan + nej.
  ds binds ft.
  ft binds 106142892 [AMOTL], sdt and Gug.
  stan binds the complex of stan + Vang.
  kug binds Gug, Abi group (Abi, Hem, Sra-1, HSPC300) and ena.
  Vang activates esn.
  106138499 [WNT5]/106136904 [WNT11] activates the complex of stan + fz2 group.
  The complex of stan + fz2 group activates the complex of dsh + dgo.
  The complex of dsh + dgo activates DAAM.
  The complex of dsh + dgo indirectly activates RhoL.
  DAAM dissociates from Rho1.
  Rho1 indirectly activates bsk.
  RhoL indirectly activates bsk.

Genes:
  106131989: wingless-type MMTV integration site family, member 4 [K00408]
  106138499: wingless-type MMTV integration site family, member 5 [K00444]
  Wnt6 (106143041): wingless-type MMTV integration site family, member 6 [K00445]
  Wnt2 (106131715): wingless-type MMTV integration site family, member 7 [K00572]
  Wnt4 (106143050): wingless-type MMTV integration site family, member 9 [K01064]
  Wnt10 (106142974): wingless-type MMTV integration site family, member 10 [K01357]
  106136904: wingless-type MMTV integration site family, member 11 [K01384]
  106136785: adenomatosis polyposis coli protein [K02085]
  arm (106134524): catenin beta 1 [K02105]
  Axn (106142613): axin 1 [K02157]
  dsh (106138609): segment polarity protein dishevelled [K02353]
  fz4 (106143443): frizzled 4 [K02354]
  fz2 (106133274): frizzled 5/8 [K02375]
  fz (106143217): frizzled 1/7 [K02432]
  106142858: nuclear factor NF-kappa-B p105 subunit [K02580]
  106134505: frizzled 9/10 [K02842]
  arr (106139945): low density lipoprotein receptor-related protein 5/6 [K03068]
  sgg (106141116): glycogen synthase kinase 3 beta [K03083; EC 2.7.11.26]
  wg (106143077): wingless-type MMTV integration site family, member 1 [K03209]
  Egfr (106133961): epidermal growth factor receptor [K04361; EC 2.7.10.1]
  Cad96Ca (106130372): fibroblast growth factor receptor 1 [K04362; EC 2.7.10.1]
  Dsor1 (106129720): mitogen-activated protein kinase kinase 1 [K04368; EC 2.7.12.2]
  rl (106138519): mitogen-activated protein kinase 1/3 [K04371; EC 2.7.11.24]
  RhoL (106136984): ras-like GTP-binding protein RhoL [K04392]
  Cdc42 (106130571): cell division control protein 42 [K04393]
  hpo (106133379): serine/threonine kinase 3 [K04412]
  Tao (106134171): thousand and one amino acid protein kinase [K04429; EC 2.7.11.1]
  lic (106142380): mitogen-activated protein kinase kinase 3 [K04432; EC 2.7.12.2]
  bsk (106134651): mitogen-activated protein kinase 8/9/10 (c-Jun N-terminal kinase) [K04440; EC 2.7.11.24]
  P38mapk (106140152): p38 MAP kinase [K04441; EC 2.7.11.24]
  pan (106137143): transcription factor 7-like 2 [K04491]
  nej (106134547): E1A/CREB-binding protein [K04498; EC 2.3.1.48]
  Psn (106130448): presenilin 1 [K04505; EC 3.4.23.-]
  Vang (106135356): vang-like [K04510]
  esn (106139154): prickle [K04511]
  DAAM (106136489): dishevelled associated activator of morphogenesis [K04512]
  Rho1 (106132742): Ras homolog gene family, member A [K04513]
  rock1 (106128980): Rho-associated protein kinase 1 [K04514; EC 2.7.11.39]
  stan (106139426): cadherin EGF LAG seven-pass G-type receptor 1 [K04600]
  cact (106132442): NF-kappa-B inhibitor alpha [K04734]
  dnt (106133538): tyrosine-protein kinase Drl [K05128; EC 2.7.10.1]
  106131044: gamma-aminobutyric acid receptor subunit alpha [K05175]
  Gug (106137894): arginine-glutamic acid dipeptide repeats protein [K05628]
  alpha-Cat (106138105): catenin alpha [K05691]
  106141897: actin, cytoplasmic A3a [K05692]
  Actn (106138367): actinin alpha 1/4 [K05699]
  Vinc (106136510): vinculin [K05700]
  cno (106130215): afadin [K05702]
  Fak (106135942): focal adhesion kinase 1 [K05725; EC 2.7.10.2]
  Vav (106130951): guanine nucleotide exchange factor VAV [K05730]
  RhoGAPp190 (106135237): glucocorticoid receptor DNA-binding factor 1 [K05732]
  ena (106142152): enabled [K05746]
  Sra-1 (106139673): cytoplasmic FMR1 interacting protein [K05749]
  Hem (106142848): NCK-associated protein 1 [K05750]
  Abi (106134747): abl interactor 2 [K05751]
  HSPC300 (106136455): chromosome 3 open reading frame 10 [K05752]
  Arpc5 (106143121): actin related protein 2/3 complex, subunit 5 [K05754]
  Arpc4 (106130032): actin related protein 2/3 complex, subunit 4 [K05755]
  Arpc3A (106141084): actin related protein 2/3 complex, subunit 3 [K05756]
  Arpc1 (106133295): actin related protein 2/3 complex, subunit 1A/1B [K05757]
  Arpc2 (106134293): actin related protein 2/3 complex, subunit 2 [K05758]
  sdt (106136321): MAGUK p55 subfamily member 5 [K06091]
  106142892: angiomotin like [K06104]
  pen-2 (106138900): presenilin enhancer 2 [K06170]
  Nct (106138729): nicastrin [K06171]
  aph-1 (106132321): gamma-secretase subunit APH-1 [K06172]
  106133244: serine/threonine-protein phosphatase alpha-2 isoform [K06269; EC 3.1.3.16]
  14-3-3epsilon (106133252): 14-3-3 protein epsilon [K06630]
  mats (106134819): MOB kinase activator 1 [K06685]
  Btr175 (106136783): cadherin 23 [K06813]
  IKKbeta (106135757): inhibitor of nuclear factor kappa-B kinase subunit beta [K07209; EC 2.7.11.10]
  Ras85D (106129666): GTPase KRas [K07827]
  Ras64B (106135338): Ras-related protein R-Ras2 [K07830]
  106142329: Ras-related protein M-Ras [K07831]
  wts (106133109): serine/threonine-protein kinase LATS1/2 [K08791; EC 2.7.11.1]
  CKIalpha (106130726): casein kinase 1, alpha [K08957; EC 2.7.11.1]
  scalloped (106131324): transcriptional enhancer factor [K09448]
  14-3-3zeta (106138174): 14-3-3 protein beta/theta/zeta [K16197]
  Cad99C (106136403): protocadherin-15 [K16500]
  kug (106137888): protocadherin Fat 1/3 [K16506]
  ds (106132258): protocadherin-16/23 [K16507]
  ft (106141558): protocadherin Fat 4 [K16669]
  jub (106129061): LIM domain-containing protein [K16682]
  Mer (106129956): merlin [K16684]
  kibra (106136642): protein KIBRA [K16685]
  sav (106130602): scaffold protein salvador [K16686]
  yki (106137811): transcriptional coactivator YAP1 [K16687]
  Arp2 (106142157): actin-related protein 2 [K17260]
  Arp3 (106132594): actin-related protein 3 [K18584]
  ltl (106133829): leucine-rich repeat-containing G-protein coupled receptor 4 [K19613]
  Sur-8 (106137693): leucine-rich repeat protein soc-2 homolog [K19613]
  106142381: leucine-rich repeat protein soc-2 homolog [K19613]
  dgo (106137196): ankyrin repeat domain-containing protein 6 [K21435]
  106131249: harmonin [K21877]
  Sans (106142575): Usher syndrome type-1G protein [K21878]
  p120ctn (106137157): catenin delta-2 [K23491]
  Cib2 (106136080): calcium and integrin-binding protein 2 [K23837]
  Tmhs (106138487): LHFPL tetraspan subfamily member 3 protein [K23893]
  106134294: transmembrane inner ear expressed protein [K23907]
